Glycerophospholipid metabolism in Pikeienuella piscinae

Class: Membrane lipid metabolism. Proteins placed by automatic annotation (unreviewed entries).

Member: glycerol-3-phosphate dehydrogenase [NAD(P)(+)] (EC 1.1.1.94); glycerol-3-phosphate dehydrogenase (NAD(+)) (EC 1.1.1.8). Genes: gpsA (G5B40_06150, A0A7L5BVG0)
  sn-glycerol 3-phosphate + NAD(+) = dihydroxyacetone phosphate + NADH + H(+) [RHEA:11092]
  sn-glycerol 3-phosphate + NADP(+) = dihydroxyacetone phosphate + NADPH + H(+) [RHEA:11096]
